Organism: Tarenaya hassleriana
Source: PlantRegMap
Method: promoter scan with the factor's binding motif, no further support

Genes with the motif in their promoter (1856):
LOC104827676, LOC104818025, LOC104802640, LOC104803081, LOC104817439, LOC104807906, LOC104821362, LOC104808400, LOC104823054, LOC104799574, LOC104802338, LOC104815282, LOC104815824, LOC104827203, LOC104799589, LOC104804405, LOC104814554, LOC104824532, LOC104805543, LOC104822178, LOC104823582, LOC104816314, LOC104814697, LOC104809140, LOC104809691,
LOC104798669, LOC104815504, LOC104805557, LOC104813015, LOC104807657, LOC104817102, LOC104804935, LOC104821659, LOC104818681, LOC104825405, LOC104810192, LOC104823573, LOC104809877, LOC104811090, LOC104826794, LOC104815059, LOC104818219, LOC104809083, LOC104817665, LOC104799268, LOC104811737, LOC104816441, LOC104806886, LOC104806497, LOC104808196,
LOC104805559, LOC104810128, LOC104801708, LOC104827390, LOC104817267, LOC104815867, LOC104809983, LOC104808835, LOC104827342, LOC104816802, LOC104823863, LOC104807538, LOC104822703, LOC104808974, LOC104801296, LOC104820948, LOC104811089, LOC104816182, LOC104800561, LOC104820618, LOC104804426, LOC104804545, LOC104823090, LOC104819994, LOC104816029,
LOC104800192, LOC104810437, LOC104826129, LOC104821313, LOC104811597, LOC104809542, LOC104803802, LOC104807836, LOC104821590, LOC104803986, LOC104821378, LOC104798504, LOC104817835, LOC104812206, LOC104805241, LOC104818086, LOC104815512, LOC104825973, LOC104826008, LOC104806014, LOC104814655, LOC104806567, LOC104826109, LOC104803031, LOC104823025,
LOC104818220, LOC104825868, LOC104801730, LOC104809940, LOC104802731, LOC104817297, LOC104803422, LOC104802794, LOC104817827, LOC104804511, LOC104804975, LOC104808836, LOC104804357, LOC104816946, LOC104815902, LOC104824661, LOC104811602, LOC104817435, LOC104799578, LOC104825918, LOC104804526, LOC104818137, LOC104808994, LOC104818033, LOC104814573,
LOC104822905, LOC104814902, LOC104810107, LOC104803078, LOC104810321, LOC104826781, LOC104824561, LOC104822242, LOC104826727, LOC104819031, LOC104806890, LOC104825804, LOC104812495, LOC104806884, LOC104805035, LOC104820757, LOC104802099, LOC104804817, LOC104825491, LOC104826342, LOC104823649, LOC104821721, LOC104801517, LOC104805549, LOC104825200,
LOC104818935, LOC104822247, LOC104806376, LOC104809769, LOC104806469, LOC104825896, LOC104825394, LOC104824299, LOC104818186, LOC104827571, LOC104816740, LOC104818763, LOC104806344, LOC104801100, LOC104817323, LOC104818129, LOC104816043, LOC104814713, LOC104816135, LOC104820599, LOC104803784, LOC104799760, LOC104814859, LOC104813142, LOC104816948,
LOC104815655, LOC104807252, LOC104803237, LOC104813480, LOC104798603, LOC104817980, LOC104808692, LOC104814514, LOC104812499, LOC104825740, LOC104814403, LOC104820719, LOC104824888, LOC104800130, LOC104826337, LOC104808152, LOC104814436, LOC104801952, LOC104808752, LOC104798452, LOC104810514, LOC104825108, LOC104805558, LOC104807990, LOC104815582,
LOC104817132, LOC104810376, LOC104803974, LOC104804649, LOC104800624, LOC104815890, LOC104815470, LOC104805693, LOC104806990, LOC104801066, LOC104820110, LOC104818398, LOC104806409, LOC104820564, LOC104799073, LOC104818528, LOC104806898, LOC104817533, LOC104813290, LOC104816394, LOC104814857, LOC104822015, LOC104809850, LOC104802151, LOC104817639,
LOC104821492, LOC104821198, LOC104813202, LOC104816221, LOC104801673, LOC104800031, LOC104798806, LOC104823539, LOC104820735, LOC104798830, LOC104817678, LOC104820265, LOC104806578, LOC104818372, LOC104798881, LOC104826735, LOC104802865, LOC104813791, LOC104822079, LOC104822064, LOC104813054, LOC104801124, TRNAP-UGG, LOC104825258, LOC104812204,
LOC104820247, LOC104813996, LOC104812172, LOC104801277, LOC104812400, LOC104827523, LOC104821578, LOC104826821, LOC104821994, LOC104817071, LOC104814949, LOC104803156, LOC104824580, LOC104806730, LOC104813144, LOC104799263, LOC104800116, LOC104798861, LOC104827573, LOC104826574, LOC104807835, LOC104798687, LOC104812740, LOC104817373, LOC104809818,
LOC104824732, LOC104818576, LOC104811801, LOC104820721, LOC104825083, LOC104807342, LOC104808673, LOC104819948, LOC104813262, LOC104823162, LOC104827453, LOC104813177, LOC104807837, LOC104826442, LOC104812712, LOC104810610, LOC104806035, LOC104818550, LOC104810330, LOC104803317, LOC104809003, LOC104812403, LOC104821710, LOC104826908, LOC104820695,
LOC104823295, LOC104816364, LOC104804621, LOC104809029, LOC104803553, LOC104817990, LOC104814263, LOC104812890, LOC104798516, LOC104799681, LOC104827218, TRNAS-GCU, LOC104803465, LOC104811181, LOC104826998, LOC104816092, LOC104802529, LOC104799186, LOC104822418, LOC104808063, LOC104812008, LOC104819519, LOC104825759, LOC104811214, LOC104817165,
LOC104807220, LOC104820211, LOC104814078, LOC104802739, LOC104817981, LOC104799125, LOC104816327, LOC104816739, LOC104801143, LOC104809639, LOC104821641, LOC104802688, LOC104811047, LOC104800043, LOC104814936, LOC104816951, LOC104818101, LOC104817338, LOC104806901, LOC104799313, LOC104810464, LOC104814074, LOC104813692, LOC104824556, LOC104802251,
LOC104824125, LOC104807246, LOC104820857, LOC104806098, LOC104801958, LOC104806756, LOC104814951, LOC104816562, LOC104820142, LOC104798627, LOC104821315, LOC104800315, LOC104807245, LOC104819250, LOC104819974, LOC104802176, LOC104824784, LOC104809039, LOC104821634, LOC104823242, LOC104808081, LOC104820787, LOC104827564, LOC104812996, LOC104816093,
LOC104818820, LOC104827045, LOC104818065, LOC104812529, LOC104808993, TRNAC-GCA, TRNAQ-UUG, LOC104827145, LOC104821465, LOC104825956, LOC104827743, LOC104801167, LOC104815917, LOC104802071, LOC104818606, LOC104817316, LOC104814887, LOC104817526, LOC104800113, LOC104802594, LOC104826579, LOC104800784, LOC104800002, LOC104812780, LOC104825909,
LOC104803421, LOC104825919, LOC104822762, LOC104811109, LOC104809135, LOC104805500, LOC104806793, LOC104804635, LOC104801180, LOC104809767, LOC104824825, LOC104824163, LOC104825785, LOC104803233, LOC104813295, LOC104821351, LOC104809551, LOC104819771, LOC104815461, LOC104827384, LOC104805140, LOC104818093, LOC104816965, LOC104811736, LOC104809587,
LOC104801408, LOC104803629, LOC104822266, LOC104801999, LOC104825030, LOC104823508, LOC104806721, LOC104804721, LOC104807361, LOC104800625, LOC104803022, LOC104823069, LOC104801611, LOC104798752, LOC104809783, LOC104801537, LOC104814390, LOC104827705, LOC104819212, LOC104812727, LOC104820176, LOC104826530, LOC104819541, LOC104800187, LOC104815574,
LOC104824499, LOC104825338, LOC104821642, LOC104811885, LOC104805378, LOC104808312, LOC104803145, LOC104800525, LOC104821246, LOC104801259, LOC104813263, LOC104817428, LOC104822942, TRNAW-CCA, LOC104823602, LOC104824426, LOC104820387, LOC104813527, LOC104799368, LOC104824429, LOC104827741, LOC104804967, LOC104811963, LOC104819121, LOC104805567,
LOC104821339, LOC104808147, LOC104810732, LOC104822680, LOC104822526, LOC104821071, LOC104814860, LOC104824123, LOC104812472, LOC104801129, LOC104820651, LOC104813351, LOC104806038, LOC104820026, LOC104825031, LOC104808048, LOC104801020, LOC104804146, LOC104810481, LOC104824662, LOC104820891, LOC104824487, LOC104800026, LOC104825770, LOC104804660,
LOC104798911, LOC104814481, LOC104799670, LOC104818726, LOC104806974, LOC104812943, LOC104826309, LOC104798668, LOC104801726, LOC104799548, LOC104822088, LOC104804047, LOC104801576, LOC104820620, LOC104807416, LOC104817029, LOC104823772, LOC104806819, LOC104821113, LOC104825339, LOC104807088, LOC104827412, LOC104812277, LOC104803135, LOC104807956,
LOC104804234, LOC104822555, LOC104809171, LOC104827443, LOC104826077, LOC104823697, LOC104817209, LOC104811481, LOC104799862, LOC104821063, LOC104821570, LOC104804994, LOC104806457, LOC104799891, LOC104802830, LOC104824165, LOC104822459, LOC104822805, LOC104807316, LOC104812787, LOC104816064, LOC104799532, LOC104821272, LOC104825143, LOC104809239,
LOC104800708, LOC104810226, LOC104807905, LOC104798836, LOC104816077, LOC104821795, LOC104799224, LOC104826957, LOC104805063, LOC104806412, LOC104817825, LOC104823221, LOC104816100, LOC104815683, LOC104798941, LOC104821996, LOC104825877, LOC104809292, LOC104809495, LOC104798886, LOC104808679, LOC104800366, LOC104818048, LOC104812246, LOC104825965,
LOC104820718, LOC104825456, LOC104808074, LOC104827273, LOC104813000, LOC104820169, LOC104824971, LOC104820999, LOC104802700, LOC104809193, LOC104807148, LOC104817671, LOC104798428, LOC104818874, LOC104820446, LOC104807401, LOC104823755, LOC104814861, LOC104822539, LOC104814395, LOC104799157, LOC104819337, LOC104819676, LOC104801146, LOC104806758,
LOC104817311, LOC104813463, LOC104812685, LOC104819224, LOC104824943, LOC104805726, TRNAR-UCU, LOC104800108, LOC104826570, LOC104799432, LOC104801181, LOC104817662, LOC104814417, LOC104814462, LOC104811362, LOC104806525, LOC104803360, LOC104816465, LOC104815868, LOC104804267, LOC104805123, LOC104805887, LOC104803203, LOC104804830, LOC104801376,
LOC104820568, LOC104810689, LOC104820248, LOC104805037, LOC104802364, LOC104808481, LOC104798526, LOC104811825, LOC104802502, LOC104807814, LOC104806393, LOC104800415, LOC104801949, LOC104822674, LOC104818524, LOC104820715, LOC104812931, LOC104814414, LOC104824410, LOC104827098, LOC104824434, LOC104808422, LOC104815050, LOC104824630, LOC104813319,
LOC104810140, LOC104822495, LOC104808043, LOC104804523, LOC104815805, LOC104804584, LOC104819168, LOC104826200, LOC104800118, LOC104821881, LOC104798535, LOC104813923, LOC104827251, LOC104806854, LOC104799793, LOC104804401, LOC104816170, LOC104816720, LOC104801645, LOC104824761, LOC104805562, LOC104814947, LOC104815945, LOC104804524, LOC104799116,
LOC104818658, LOC104808538, LOC104798825, LOC104818608, LOC104812043, LOC104820475, LOC104809965, LOC104818295, LOC104798521, LOC104827104, LOC104824663, LOC104820749, LOC104806337, LOC104821955, LOC104822891, LOC104811203, LOC104809499, LOC104816407, LOC104823895, LOC104822124, LOC104810740, LOC104810905, LOC104799158, LOC104822224, LOC104818551,
LOC104803186, LOC104812195, LOC104805721, LOC104802615, LOC104802600, LOC104806677, LOC104804245, LOC104808203, LOC104819507, LOC104821244, LOC104823603, LOC104810870, LOC104817694, LOC104807722, LOC104802247, LOC104802966, LOC104810527, LOC104822972, LOC104820084, LOC104816649, LOC104824541, LOC104809449, LOC104809471, LOC104802228, LOC104819831,
LOC104827622, LOC104820741, LOC104817561, LOC104800472, LOC104827710, LOC104806850, LOC104804374, LOC104827215, LOC104809342, LOC104824314, LOC104822710, LOC104801767, TRNAA-UGC, LOC104815213, LOC104819654, LOC104812019, LOC104818766, LOC104815392, LOC104806719, LOC104801943, LOC104803427, LOC104824393, LOC104808882, LOC104799527, LOC104814682,
LOC104802670, LOC104811344, LOC104807118, LOC104809437, LOC104803443, LOC104804879, LOC104823610, LOC104804500, LOC104812855, LOC104802642, LOC104822240, LOC104810770, LOC104819712, LOC104800940, LOC104804453, LOC104800641, LOC104800649, LOC104823737, LOC104820431, LOC104824554, LOC104798909, LOC104804891, LOC104812493, LOC104798536, LOC104816644,
LOC104824060, LOC104815477, LOC104798828, LOC104800843, LOC104824587, LOC104820867, LOC104799492, LOC104823283, LOC104820988, LOC104814585, LOC104802157, LOC104802495, LOC104807298, LOC104823510, LOC104822636, LOC104821481, LOC104809537, LOC104825546, LOC104808076, LOC104811474, LOC104806510, LOC104809493, LOC104824893, LOC104808321, LOC104822189,
LOC104801523, LOC104820442, LOC104815208, LOC104800364, LOC104817843, LOC104812953, LOC104812445, LOC104800629, LOC104819177, LOC104810297, LOC104820313, LOC104820390, LOC104821806, TRNAH-GUG, LOC104812710, LOC104802233, LOC104804152, LOC104822930, LOC104822514, LOC104815684, LOC104817759, LOC104822208, LOC104809169, LOC104800733, LOC104811086,
LOC104800934, LOC104826108, LOC104807106, LOC104821506, LOC104827680, LOC104822519, LOC104812097, LOC104806977, LOC104826671, LOC104823336, LOC104820199, LOC104800003, LOC104813114, LOC104800474, LOC104824456, LOC104801295, LOC104800265, LOC104808792, LOC104817206, LOC104825305, LOC104822098, LOC104817312, LOC104805792, LOC104807325, LOC104804835,
LOC104819505, LOC104815193, LOC104802829, LOC104807968, LOC104816252, LOC104806134, LOC104825174, LOC104823409, LOC104804513, LOC104816993, LOC104816000, LOC104816070, LOC104800053, LOC104806546, LOC104807047, LOC104806309, LOC104817982, LOC104799559, LOC104826842, LOC104826545, LOC104821131, LOC104814932, LOC104818205, LOC104807125, LOC104804927,
LOC104823112, LOC104803418, LOC104799958, LOC104827096, TRNAQ-CUG, LOC104808934, LOC104799283, LOC104820266, LOC104812358, LOC104814396, LOC104811245, LOC104824502, LOC104812711, LOC104821345, LOC104806340, LOC104815539, LOC104802972, LOC104815435, LOC104824451, LOC104823076, LOC104802244, LOC104826447, LOC104816471, LOC104822791, LOC104801093,
LOC104809343, LOC104822807, LOC104800376, LOC104813462, LOC104802238, LOC104799981, LOC104809923, LOC104814844, LOC104802959, LOC104819120, LOC104802952, LOC104812293, LOC104826544, LOC104804888, LOC104807789, LOC104800475, LOC104821850, LOC104812494, LOC104813164, LOC104819636, TRNAV-AAC, LOC104821798, LOC104824444, LOC104817480, LOC104819474,
LOC104807805, LOC104799099, LOC104811803, LOC104803120, LOC104809761, LOC104808322, LOC104812713, LOC104810812, LOC104802891, LOC104810594, LOC104811278, LOC104801873, LOC104803387, LOC104824547, LOC104804890, LOC104802180, LOC104822906, LOC104811891, LOC104799165, LOC104810344, LOC104814350, LOC104802174, LOC104801774, LOC104800212, LOC104824868,
LOC104822498, LOC104805159, LOC104799722, LOC104821551, LOC104799179, LOC104823367, LOC104807937, LOC104826718, LOC104802977, LOC104813246, LOC104804596, LOC104804044, LOC104825390, LOC104823998, LOC104818389, LOC104809392, LOC104810778, LOC104803889, LOC104809762, LOC104822255, LOC104809661, LOC104827686, LOC104821388, LOC104801696, LOC104807274,
LOC104815280, LOC104827041, LOC104814077, LOC104806503, LOC104823010, LOC104817660, LOC104801025, LOC104810303, LOC104802756, LOC104822614, LOC104802017, LOC104826677, LOC104820317, LOC104816495, LOC104818879, LOC104808848, LOC104807547, LOC104816746, LOC104800698, LOC104806168, LOC104819594, LOC104800401, LOC104804531, LOC104817555, LOC104809376,
LOC104827730, LOC104817484, LOC104820500, LOC104809296, LOC104817675, LOC104825557, LOC104808680, LOC104820773, LOC104818365, LOC104823354, LOC104823119, LOC104807777, LOC104802901, LOC104810447, LOC104810878, LOC104815934, LOC104803678, LOC104810156, LOC104810939, LOC104811797, LOC104799892, LOC104816667, LOC104804826, LOC104827295, LOC104809683,
LOC104817064, LOC104824586, LOC104809695, LOC104821332, LOC104812528, LOC104800433, LOC104811063, LOC104810588, LOC104821911, LOC104807500, LOC104827528, LOC104810895, LOC104802988, LOC104825640, LOC104813088, LOC104824928, LOC104800606, LOC104815015, LOC104803170, LOC104801239, LOC104824190, LOC104803725, LOC104825714, LOC104818530, LOC104824882,
LOC104807022, LOC104800691, LOC104822419, LOC104827106, LOC104821462, LOC104824267, LOC104818446, LOC104814356, LOC104806215, LOC104798741, LOC104826111, LOC104809444, LOC104825820, LOC104819441, LOC104805865, LOC104822627, LOC104800775, LOC104800557, LOC104806407, LOC104801314, LOC104824672, LOC104814335, LOC104827339, LOC104815254, LOC104805502,
LOC104817762, LOC104806511, LOC104818431, LOC104811514, LOC104805008, LOC104816658, LOC104810581, LOC104814232, LOC104822537, LOC104816975, LOC104808225, LOC104801243, LOC104799357, LOC104809254, LOC104819699, LOC104811079, LOC104801102, LOC104824788, LOC104814679, LOC104814134, LOC104826473, LOC104815419, LOC104805054, LOC104810298, LOC104808871,
LOC104807133, LOC104818616, LOC104824427, LOC104805668, LOC104816094, LOC104812416, LOC104808927, LOC104822588, LOC104818570, LOC104820901, LOC104826984, LOC104814872, LOC104822898, LOC104825679, LOC104824886, LOC104823315, LOC104817646, LOC104827617, LOC104808911, LOC104805532, LOC104822262, LOC104823248, LOC104807735, LOC104803269, LOC104801674,
LOC104815705, LOC104817836, LOC104800361, LOC104809760, LOC104798352, LOC104803192, LOC104818917, LOC104817205, LOC104815163, LOC104812023, LOC104807328, LOC104800385, LOC104814751, LOC104824266, LOC104803377, LOC104811357, LOC104815898, LOC104810198, LOC104822171, LOC104813438, LOC104814415, LOC104817449, LOC104821870, LOC104820980, LOC104820859,
LOC104803923, LOC104826988, LOC104818042, LOC104799576, LOC104818127, LOC104814856, LOC104822757, LOC104805684, LOC104798755, LOC104809664, LOC104808776, LOC104827604, LOC104814957, LOC104801053, LOC104810066, LOC104810439, LOC104816542, LOC104804141, LOC104800193, LOC104814021, LOC104817556, LOC104805045, LOC104817780, LOC104806167, LOC104827484,
LOC104825146, LOC104810635, LOC104808581, LOC104815959, LOC104798734, LOC104808567, LOC104800276, LOC104800776, LOC104814812, LOC104803546, LOC104823056, LOC104802148, LOC104826959, LOC104803054, LOC104812824, LOC104818068, LOC104803345, LOC104821784, LOC104805256, LOC104812726, LOC104820998, LOC104808049, LOC104815408, LOC104817993, LOC104825236,
LOC104810196, LOC104808315, LOC104799764, LOC104804659, LOC104826288, LOC104824313, LOC104826138, LOC104809988, LOC104804883, LOC104823473, LOC104801393, LOC104805508, LOC104827750, LOC104806669, LOC104824526, LOC104799144, LOC104814916, LOC104825941, LOC104808732, LOC104820762, LOC104816068, LOC104827749, LOC104798589, LOC104807868, LOC104820572,
LOC104803085, LOC104820087, LOC104821875, LOC104815925, LOC104827144, LOC104804949, LOC104812269, LOC104804264, LOC104804440, LOC104805768, LOC104802216, LOC104801126, LOC104827697, LOC104807794, LOC104825333, LOC104827083, LOC104804983, LOC104805564, LOC104811912, LOC104804641, LOC104807403, LOC104826454, LOC104817178, LOC104804087, LOC104821314,
LOC104809541, LOC104805314, LOC104810580, LOC104798624, LOC104810873, LOC104823134, LOC104809176, LOC104808378, LOC104808492, LOC104814123, LOC104801361, LOC104819909, LOC104822826, LOC104798910, LOC104811155, LOC104817826, LOC104817340, LOC104814701, LOC104806552, LOC104818783, LOC104800134, LOC104818319, LOC104818136, LOC104810589, LOC104814993,
LOC104803429, LOC104822928, LOC104827627, LOC104819326, LOC104810757, LOC104811441, LOC104812903, LOC104818887, LOC104814427, LOC104814127, LOC104814747, LOC104827333, LOC104799770, LOC104809576, LOC104815831, LOC104804942, LOC104821672, LOC104821967, LOC104819374, LOC104810179, LOC104800147, LOC104804218, LOC104804246, LOC104815042, LOC104814197,
LOC104813540, LOC104814553, LOC104803856, LOC104808691, LOC104799590, LOC104798840, LOC104798851, LOC104804681, LOC104799388, LOC104815600, LOC104802266, LOC104801231, LOC104814992, LOC104820173, LOC104820511, LOC104811641, LOC104820227, LOC104802387, LOC104811499, LOC104814213, LOC104807432, LOC104819837, LOC104823897, LOC104801348, LOC104819907,
LOC104809080, LOC104819267, LOC104822494, LOC104808294, LOC104820893, LOC104816218, LOC104813814, LOC104812260, LOC104814106, LOC104824058, LOC104823633, LOC104827402, LOC104805563, LOC104814658, LOC104820019, LOC104819237, LOC104827279, LOC104799647, LOC104815941, LOC104821349, LOC104825419, LOC104820724, LOC104798565, LOC104802241, LOC104825141,
LOC104803098, LOC104803984, LOC104799026, LOC104815930, LOC104827002, LOC104826476, LOC104818352, LOC104798769, LOC104803891, LOC104824485, LOC104804113, LOC104818439, LOC104816390, LOC104812426, LOC104807895, LOC104821532, LOC104798473, LOC104826876, LOC104799161, LOC104811754, LOC104815946, LOC104801152, LOC104805142, LOC104826328, LOC104822219,
LOC104810982, LOC104808411, LOC104802820, LOC104808512, LOC104823544, LOC104811527, LOC104811916, LOC104798961, LOC104805583, LOC104813029, LOC104813681, LOC104818558, LOC104804553, LOC104816203, LOC104815093, LOC104807678, LOC104803963, LOC104805496, LOC104811292, LOC104802554, LOC104803779, LOC104807971, LOC104821139, LOC104799195, LOC104806281,
LOC104818525, LOC104817586, LOC104798835, LOC104822949, LOC104814172, LOC104799340, LOC104798949, LOC104812440, LOC104819795, LOC104818978, LOC104806390, LOC104816811, LOC104822213, LOC104804092, LOC104799834, LOC104802381, LOC104810150, LOC104801929, LOC104816674, LOC104819036, LOC104821991, LOC104803189, LOC104817048, LOC104804222, LOC104826498,
LOC104799556, LOC104808763, LOC104822878, LOC104803470, LOC104802355, LOC104805631, LOC104803509, LOC104814397, LOC104819248, LOC104802664, LOC104804816, LOC104823874, LOC104808272, LOC104824005, LOC104802748, LOC104820810, LOC104825056, LOC104800141, LOC104808600, LOC104799534, LOC104822610, LOC104799978, LOC104808925, LOC104807002, LOC104826793,
LOC104803850, LOC104812013, LOC104815506, LOC104808274, LOC104804790, LOC104814163, LOC104826621, LOC104814785, LOC104819037, LOC104798555, LOC104809068, LOC104809527, LOC104825098, LOC104818841, LOC104806201, LOC104825280, LOC104798918, LOC104826504, LOC104805327, LOC104801501, LOC104823905, LOC104811183, LOC104825961, LOC104799741, LOC104812875,
LOC104810177, LOC104820894, LOC104801628, LOC104823110, LOC104798338, LOC104810623, LOC104803748, LOC104805723, TRNAL-AAG, LOC104808069, LOC104818837, LOC104798619, LOC104810609, LOC104812131, LOC104807933, LOC104813056, LOC104802753, LOC104819151, LOC104802292, LOC104819930, LOC104805069, LOC104802122, LOC104817239, LOC104821811, LOC104810388,
LOC104817353, LOC104813059, LOC104814830, LOC104806289, LOC104825380, LOC104824530, LOC104806101, LOC104826938, LOC104808504, LOC104812395, LOC104826994, LOC104798475, LOC104807205, LOC104813649, LOC104800007, LOC104815295, LOC104817486, LOC104810213, LOC104818693, LOC104816557, LOC104801238, LOC104812551, LOC104799136, LOC104802562, LOC104815877,
LOC104826630, LOC104818579, LOC104821913, LOC104806485, LOC104813005, LOC104827603, LOC104819104, LOC104799657, LOC104818529, LOC104801163, LOC104818286, LOC104817127, LOC104823157, LOC104820808, LOC104799701, LOC104798567, LOC104799069, LOC104814441, LOC104822611, LOC104807119, LOC104823736, LOC104804829, LOC104819319, LOC104802182, LOC104819059,
LOC104825516, LOC104805266, LOC104819392, LOC104806570, LOC104803494, LOC104808421, LOC104809521, LOC104814937, LOC104806016, LOC104827630, LOC104804642, LOC104801026, LOC104826586, LOC104801197, LOC104799424, LOC104820096, LOC104809377, LOC104802837, LOC104804636, LOC104802235, LOC104827071, LOC104811734, LOC104827762, LOC104826209, LOC104826450,
LOC104803084, LOC104820589, LOC104810247, LOC104803466, LOC104798347, LOC104818173, LOC104803896, LOC104805660, LOC104802190, LOC104806882, LOC104826162, LOC104800081, LOC104810619, TRNAA-CGC, LOC104813174, LOC104818625, LOC104803961, LOC104806435, LOC104806815, LOC104805341, LOC104818476, LOC104816509, LOC104806519, LOC104801705, LOC104804920,
LOC104824785, LOC104804214, LOC104827174, LOC104818515, LOC104799320, LOC104807611, LOC104824219, LOC104814645, LOC104826054, LOC104817664, LOC104825001, LOC104805134, TRNAD-GUC, LOC104804797, LOC104811413, LOC104806447, LOC104826834, LOC104824542, LOC104802614, LOC104806454, LOC104824423, LOC104814113, LOC104801060, LOC104827204, LOC104803501,
LOC104824231, LOC104805958, LOC104822484, LOC104802567, LOC104803002, LOC104825420, LOC104807679, LOC104804963, LOC104814352, LOC104825616, LOC104813950, LOC104821496, LOC104815292, LOC104806987, LOC104818420, LOC104806119, LOC104814147, LOC104822803, LOC104805477, LOC104812999, LOC104826149, LOC104799453, LOC104825439, LOC104802595, LOC104807206,
LOC104814052, LOC104826125, LOC104812580, LOC104824282, LOC104809996, LOC104805873, LOC104821346, LOC104801290, LOC104809906, LOC104821350, LOC104802973, LOC104820748, LOC104803026, LOC104814542, LOC104827131, LOC104822118, LOC104819390, LOC104800247, LOC104802245, LOC104799402, LOC104805081, LOC104813436, LOC104826871, LOC104804504, LOC104804833,
LOC104817766, LOC104819422, LOC104802638, LOC104806883, LOC104818648, LOC104823803, LOC104812946, LOC104817606, LOC104810951, LOC104818635, LOC104823382, LOC104799222, LOC104818291, LOC104800582, LOC104800705, LOC104817679, LOC104820766, LOC104822191, LOC104815960, LOC104823438, LOC104825144, LOC104820629, LOC104809117, LOC104825524, LOC104803059,
LOC104813311, LOC104814729, LOC104823654, LOC104805931, LOC104799815, LOC104822021, LOC104827602, LOC104825410, LOC104802980, LOC104818987, LOC104825969, LOC104800854, LOC104809077, LOC104826784, LOC104815204, LOC104820309, LOC104807843, LOC104808670, LOC104817810, LOC104808005, LOC104812851, LOC104814047, LOC104811322, LOC104803563, LOC104815942,
LOC104811330, LOC104802827, LOC104819826, LOC104805533, LOC104817248, LOC104825096, LOC104810780, LOC104805453, LOC104811227, LOC104817493, LOC104818050, LOC104804455, LOC104801687, LOC104810489, LOC104807586, LOC104818183, LOC104813097, LOC104819988, LOC104800922, LOC104821723, LOC104815293, LOC104822816, LOC104827567, LOC104826560, LOC104808491,
LOC104800752, LOC104822726, LOC104799711, LOC104803905, LOC104798681, LOC104799164, LOC104825147, LOC104823572, LOC104807382, LOC104825167, LOC104799965, LOC104820325, LOC104827477, LOC104826889, LOC104799467, LOC104825080, LOC104799858, LOC104805944, LOC104802132, LOC104804544, LOC104823959, LOC104817482, LOC104814567, LOC104801707, LOC104818482,
LOC104816957, LOC104798783, LOC104803603, LOC104805593, LOC104804296, LOC104813279, LOC104801904, LOC104819375, LOC104814816, LOC104808496, LOC104810189, LOC104818422, LOC104820367, LOC104826800, LOC104825485, LOC104811134, LOC104819473, LOC104827533, LOC104817950, LOC104809779, LOC104804742, LOC104819517, LOC104804043, LOC104825010, LOC104825761,
LOC104817791, LOC104801942, LOC104812443, LOC104814534, LOC104820052, LOC104810065, LOC104807291, LOC104811309, LOC104827162, LOC104808559, LOC104821238, LOC104818222, LOC104807781, LOC104825954, LOC104815702, LOC104804184, LOC104803067, LOC104821074, LOC104811635, LOC104820513, LOC104806424, LOC104815733, LOC104816972, LOC104818772, LOC104804120,
LOC104800957, LOC104806678, LOC104814366, LOC104800687, LOC104802340, LOC104812020, LOC104821348, LOC104814367, LOC104821557, TRNAV-UAC, LOC104801559, LOC104804376, LOC104820291, LOC104809044, LOC104818832, LOC104807622, LOC104808765, LOC104805240, LOC104798446, LOC104815183, LOC104826343, LOC104820871, LOC104816501, LOC104811619, LOC104820811,
LOC104818276, LOC104816054, LOC104823526, LOC104806217, LOC104820949, LOC104827310

Regulon: LOC104813650 targets
Product: ethylene-responsive transcription factor ERF013
